Peptidoglycan biosynthesis - Spiroplasma syrphidicola
KEGG pathway ssyr00550
Organism: Spiroplasma syrphidicola (Prokaryotes > Bacteria > Mycoplasmatota > Spiroplasma)
Genes are placed on KEGG's reference pathway by orthology. The organism may not use every step.
Only part of this genome's gene assignments is listed here.
Class: Metabolism > Glycan biosynthesis and metabolism

Peptidoglycan is a macromolecule made of long aminosugar strands cross-linked by short peptides. It forms the cell wall in bacteria surrounding the cytoplasmic membrane. The glycan strands are typically comprised of repeating N-acetylglucosamine (GlcNAc) and N-acetylmuramic acid (MurNAc) disaccharides. Each MurNAc is linked to a peptide of three to five amino acid residues. Disaccharide subunits are first assembled on the cytoplasmic side of the bacterial membrane on a polyisoprenoid anchor (lipid I and II). Polymerization of disaccharide subunits by transglycosylases and cross-linking of glycan strands by transpeptidases occur on the other side of the membrane. Bacterial cell wall biosynthesis inhibitors form a major class of antibiotics.

Reactions
trans,trans-Farnesyl diphosphate => di-trans,poly-cis-Undecaprenyl diphosphate. trans,trans-Farnesyl diphosphate + 8 Isopentenyl diphosphate <=> di-trans,poly-cis-Undecaprenyl diphosphate + 8 Diphosphate (R06447, EC 2.5.1.31). Catalysed by undecaprenyl diphosphate synthase: uppS (SSYRP_v1c03400).
